Organism: Streptomyces variegatus. Proteins placed by automatic annotation (unreviewed entries).

Other members. Genes: pafA (UK15_28475, A0A0M2GJV7)

Pathway: protein pupylation (protein modification) in Streptomyces variegatus.
